Parabacteroides distasonis BFG-238

Carbohydrate-active enzymes of this genome, by CAZy family (locus or protein name [GenBank protein]).
Taxonomy ID: 823
Lineage: cellular organisms; Bacteria; Pseudomonadati; FCB group; Bacteroidota/Chlorobiota group; Bacteroidota; Bacteroidia; Bacteroidales; Tannerellaceae; Parabacteroides
Glycoside Hydrolases (GH) in 117 proteins; GlycosylTransferases (GT) in 109 proteins; Polysaccharide Lyases (PL) in 1 proteins; Carbohydrate Esterases (CE) in 8 proteins; Carbohydrate-Binding Modules (CBM) in 15 proteins

GH2 (9): K6V20_08050 [UBD81374.1]; K6V20_13415 [UBD78108.1]; K6V20_01785 [UBD80222.1]; K6V20_19310 [UBD79196.1]; K6V20_21065 [UBD79516.1]; K6V20_19215 [UBD79177.1]; K6V20_20800 [UBD82373.1]; K6V20_10080 [UBD81748.1]; K6V20_11760 [UBD82063.1]
GH3 (9): K6V20_19005 (BglX) [UBD79138.1]; K6V20_06930 [UBD81171.1]; K6V20_03935 (fragment) [UBD80619.1]; K6V20_03940 (fragment) [UBD80620.1]; K6V20_15705 [UBD78539.1]; K6V20_19220 [UBD79178.1]; K6V20_19010 (BglX) [UBD79139.1]; K6V20_15225 [UBD82326.1]; K6V20_12330 (BglX) [UBD82170.1]
GH13 (6): K6V20_17340 [UBD78835.1]; K6V20_17355 [UBD78838.1]; K6V20_05200 (PulA) [UBD80858.1]; K6V20_21795 [UBD79652.1]; K6V20_08330 [UBD81427.1]; K6V20_23020 [UBD82389.1]
GH15 (1): K6V20_23465 [UBD79953.1]
GH16 (1): K6V20_18970 [UBD79132.1]
GH20 (6): K6V20_16165 [UBD78622.1]; K6V20_05175 [UBD80854.1]; K6V20_06685 [UBD81126.1]; K6V20_18460 [UBD79038.1]; K6V20_00825 [UBD80047.1]; K6V20_10105 [UBD81752.1]
GH23 (2): K6V20_08555 [UBD81472.1]; K6V20_07820 [UBD81335.1]
GH23+CBM50+CBM50 (1): K6V20_16415 [UBD78664.1]
GH24 (2): K6V20_19920 [UBD79307.1]; K6V20_05755 [UBD82269.1]
GH26 (1): K6V20_00875 [UBD80057.1]
GH29 (1): K6V20_17320 [UBD78831.1]
GH30 (2): K6V20_02760 [UBD80400.1]; K6V20_23085 [UBD79888.1]
GH31 (2): K6V20_19210 [UBD79176.1]; K6V20_21800 [UBD79653.1]
GH32 (1): K6V20_21025 [UBD79508.1]
GH35 (1): K6V20_10970 [UBD81915.1]
GH36 (3): K6V20_01020 [UBD80084.1]; K6V20_17860 [UBD78932.1]; K6V20_11900 [UBD82088.1]
GH38 (1): K6V20_01855 [UBD80236.1]
GH43 (5): K6V20_15560 [UBD78512.1]; K6V20_02935 [UBD80434.1]; K6V20_18995 [UBD79136.1]; K6V20_19015 [UBD79140.1]; K6V20_06335 [UBD81060.1]
GH43+CBM91 (1): K6V20_14640 [UBD78340.1]
GH51 (3): K6V20_06675 [UBD81124.1]; K6V20_13230 [UBD78071.1]; K6V20_11210 [UBD81963.1]
GH57 (1): K6V20_01685 [UBD80204.1]
GH63 (1): K6V20_19815 [UBD79288.1]
GH73 (2): K6V20_06575 [UBD81104.1]; K6V20_10950 [UBD81911.1]
GH73+CBM50 (1): K6V20_14215 [UBD78264.1]
GH76 (1): K6V20_03635 [UBD80562.1]
GH78 (6): K6V20_19160 [UBD79168.1]; K6V20_19625 [UBD79253.1]; K6V20_06435 [UBD81078.1]; K6V20_15635 [UBD78526.1]; K6V20_03755 [UBD80586.1]; K6V20_06440 [UBD81079.1]
GH84 (1): K6V20_07235 [UBD81225.1]
GH92 (15): K6V20_19825 [UBD79290.1]; K6V20_15195 [UBD78443.1]; K6V20_19650 [UBD79258.1]; K6V20_03915 [UBD80615.1]; K6V20_21095 [UBD79522.1]; K6V20_17280 [UBD78828.1]; K6V20_03910 [UBD80614.1]; K6V20_14670 [UBD78345.1]; K6V20_19630 [UBD79254.1]; K6V20_19645 [UBD79257.1]; K6V20_03920 [UBD80616.1]; K6V20_18205 [UBD78992.1]; K6V20_05180 [UBD80855.1]; K6V20_02915 [UBD82254.1]; K6V20_03865 [UBD82258.1]
GH95 (1): K6V20_15680 [UBD82329.1]
GH97 (2): K6V20_18070 [UBD78968.1]; K6V20_11455 [UBD82007.1]
GH106 (2): K6V20_19565 [UBD79243.1]; K6V20_19560 [UBD79242.1]
GH109 (1): K6V20_07170 [UBD81212.1]
GH110 (1): K6V20_17825 [UBD78926.1]
GH123 (2): K6V20_15700 [UBD78538.1]; K6V20_03565 [UBD80549.1]
GH125 (1): K6V20_02720 [UBD80397.1]
GH127 (1): K6V20_20730 [UBD79454.1]
GH130 (3): K6V20_00870 [UBD80056.1]; K6V20_19635 [UBD79255.1]; K6V20_05020 [UBD80824.1]
GH133 (1): K6V20_01675 [UBD80202.1]
GH140 (2): K6V20_18195 [UBD78990.1]; K6V20_15890 [UBD78567.1]
GH141 (1): K6V20_18190 (fragment) [UBD78989.1]
GH144 (2): K6V20_18990 [UBD79135.1]; K6V20_19000 [UBD79137.1]
GH171 (1): K6V20_22680 [UBD79815.1]
GH172 (1): K6V20_15885 [UBD78566.1]
GH177 (1): K6V20_23365 [UBD79937.1]
GH182 (1): K6V20_08985 [UBD81548.1]
GHnc (1): K6V20_15895 [UBD78568.1]
GT1 (3): K6V20_20275 [UBD79370.1]; K6V20_22985 [UBD79870.1]; K6V20_20850 (fragment) [UBD79476.1]
GT2 (43): K6V20_04165 [UBD80663.1]; K6V20_19515 [UBD79234.1]; K6V20_01505 [UBD80172.1]; K6V20_06535 [UBD81096.1]; K6V20_00775 [UBD80038.1]; K6V20_06300 [UBD81054.1]; K6V20_00005 [UBD77910.1]; K6V20_04150 [UBD80661.1]; K6V20_17700 [UBD78901.1]; K6V20_06645 [UBD81118.1]; K6V20_00020 [UBD77913.1]; K6V20_01265 [UBD80131.1]; K6V20_04145 (fragment) [UBD80660.1]; K6V20_04160 (fragment) [UBD80662.1]; K6V20_15715 [UBD78541.1]; K6V20_00805 [UBD80043.1]; K6V20_18390 (fragment) [UBD79024.1]; K6V20_06565 [UBD81102.1]; K6V20_22380 [UBD79762.1]; K6V20_00780 [UBD80039.1]; K6V20_06570 [UBD81103.1]; K6V20_06610 [UBD81111.1]; K6V20_17530 [UBD78872.1]; K6V20_23330 [UBD79931.1]; K6V20_22255 [UBD79737.1]; K6V20_03745 [UBD80584.1]; K6V20_18375 [UBD79023.1]; K6V20_17565 [UBD78878.1]; K6V20_23315 [UBD79928.1]; K6V20_02405 [UBD80338.1]; K6V20_18885 [UBD79118.1]; K6V20_19500 [UBD79231.1]; K6V20_23665 [UBD79986.1]; K6V20_09985 [UBD81730.1]; K6V20_10295 (fragment) [UBD81788.1]; K6V20_11105 [UBD81942.1]; K6V20_10140 [UBD81758.1]; K6V20_11300 [UBD81980.1]; K6V20_04155 [UBD82260.1]; K6V20_06310 [UBD82278.1]; K6V20_10300 [UBD81789.1]; K6V20_18865 [UBD82351.1]; K6V20_10345 [UBD81798.1]
GT3 (1): K6V20_13725 [UBD78168.1]
GT4 (27): K6V20_18370 [UBD79022.1]; K6V20_23320 [UBD79929.1]; K6V20_00030 [UBD77915.1]; K6V20_00740 [UBD80031.1]; K6V20_01680 [UBD80203.1]; K6V20_04140 [UBD80659.1]; K6V20_19495 [UBD79230.1]; K6V20_06640 [UBD81117.1]; K6V20_00580 [UBD77909.1]; K6V20_17560 [UBD78877.1]; K6V20_17720 [UBD78905.1]; K6V20_17520 [UBD78870.1]; K6V20_00010 [UBD77911.1]; K6V20_00750 [UBD80033.1]; K6V20_17715 [UBD78904.1]; K6V20_16305 [UBD78646.1]; K6V20_00755 [UBD80034.1]; K6V20_19505 [UBD79232.1]; K6V20_17540 [UBD78874.1]; K6V20_11260 [UBD81973.1]; K6V20_12675 [UBD82229.1]; K6V20_11950 [UBD82097.1]; K6V20_10290 [UBD82303.1]; K6V20_10040 [UBD81741.1]; K6V20_19520 [UBD82361.1]; K6V20_10025 [UBD81738.1]; K6V20_18385 (fragment) [UBD82348.1]
GT5 (1): K6V20_01695 (fragment) [UBD80206.1]
GT6 (1): K6V20_17550 [UBD78875.1]
GT8 (1): K6V20_10315 [UBD81792.1]
GT9 (1): K6V20_17735 [UBD78908.1]
GT19 (1): K6V20_16800 (LpxB) [UBD78734.1]
GT20 (1): K6V20_23460 [UBD79952.1]
GT28 (1): K6V20_15995 (MurG) [UBD78588.1]
GT30 (1): K6V20_14980 [UBD78402.1]
GT32 (6): K6V20_18340 (MurF) [UBD79016.1]; K6V20_06615 [UBD81112.1]; K6V20_18330 [UBD79014.1]; K6V20_19725 [UBD79272.1]; K6V20_11310 [UBD81982.1]; K6V20_20200 [UBD82368.1]
GT35 (2): K6V20_13730 (GlgP) [UBD78169.1]; K6V20_08915 (GlgP) [UBD81534.1]
GT51 (4): K6V20_08310 (PbpC) [UBD81425.1]; K6V20_07685 [UBD81309.1]; K6V20_11490 (MtgA) [UBD82014.1]; K6V20_12480 [UBD82194.1]
GT119 (2): K6V20_12940 (RodA) [UBD78016.1]; K6V20_16000 [UBD78589.1]
GT121 (1): K6V20_21335 [UBD79567.1]
GT122 (2): K6V20_06290 [UBD81052.1]; K6V20_22250 [UBD82385.1]
GT128 (1): K6V20_10305 [UBD81790.1]
GTnc (9): K6V20_00735 [UBD80030.1]; K6V20_06630 [UBD81115.1]; K6V20_13820 [UBD78185.1]; K6V20_06295 [UBD81053.1]; K6V20_06560 [UBD81101.1]; K6V20_17555 [UBD78876.1]; K6V20_10255 [UBD81781.1]; K6V20_10250 [UBD81780.1]; K6V20_10335 [UBD81796.1]
PLnc (1): K6V20_12680 [UBD82230.1]
CE4 (1): K6V20_19060 [UBD79149.1]
CE7 (1): K6V20_07390 [UBD81256.1]
CE9 (3): K6V20_19690 (NagA) [UBD79265.1]; K6V20_01820 (NagA) [UBD80229.1]; K6V20_01815 (NagA) [UBD80228.1]
CE11 (1): K6V20_14240 [UBD78269.1]
CE20 (2): K6V20_18465 [UBD79039.1]; K6V20_00855 [UBD80053.1]
CBM20+CBMnc+GH77 (1): K6V20_00595 [UBD80007.1]
CBM32+GH2 (1): K6V20_18765 [UBD79098.1]
CBM48+GH13 (1): K6V20_03075 [UBD80462.1]
CBM50+CBM50 (1): K6V20_17130 [UBD78799.1]
CBM50+CBM50+CBM50 (1): K6V20_08565 [UBD81474.1]
CBM51 (2): K6V20_04980 [UBD80816.1]; K6V20_15875 [UBD78564.1]
CBM62 (1): K6V20_19250 [UBD79184.1]
CBM67+GH78 (2): K6V20_06445 [UBD81080.1]; K6V20_12370 [UBD82173.1]
CBM93+GH33 (1): K6V20_18455 [UBD79037.1]